IMP biosynthesis via salvage pathway in Nonomuraea soli

Class: Purine metabolism. Proteins placed by automatic annotation (unreviewed entries).

Sub-pathway: IMP from hypoxanthine
Step 1 of 1: hypoxanthine phosphoribosyltransferase (EC 2.4.2.8). Genes: HNR30_003498 (A0A7W0CJM4)
  GMP + diphosphate = guanine + 5-phospho-alpha-D-ribose 1-diphosphate [RHEA:25424]
  IMP + diphosphate = hypoxanthine + 5-phospho-alpha-D-ribose 1-diphosphate [RHEA:17973]
